Pathway: Base excision repair - Yoonia phaeophyticola
KEGG pathway yphy03410
Organism: Yoonia phaeophyticola (Prokaryotes > Bacteria > Alphaproteobacteria > Yoonia)
Projected from a reference pathway through KEGG orthologs, so not all of it need apply to this organism.
Class: Genetic Information Processing > Replication and repair

## Genes
* nth (AABB29_18350): (GenBank) endonuclease III [K10773; EC 3.2.2.-, 4.2.99.18]
* AABB29_12600: uracil-DNA glycosylase [K03648; EC 3.2.2.27]
* AABB29_01230: A/G-specific adenine glycosylase [K03575; EC 3.2.2.31]
* mutM (AABB29_01735): (GenBank) bifunctional DNA-formamidopyrimidine glycosylase/DNA-(apurinic or apyrimidinic site) lyase [K10563; EC 3.2.2.23, 4.2.99.18]
* AABB29_11470: DNA-3-methyladenine glycosylase [K01247; EC 3.2.2.21]
* AABB29_00810: DNA-3-methyladenine glycosylase I [K01246; EC 3.2.2.20]
* AABB29_03895: DNA-3-methyladenine glycosylase I [K01246; EC 3.2.2.20]
* AABB29_05260: uracil-DNA glycosylase family protein [K21929; EC 3.2.2.27]
* AABB29_05615: exodeoxyribonuclease III [K01142; EC 3.1.11.2]
* xth (AABB29_15090): (GenBank) exodeoxyribonuclease III [K01142; EC 3.1.11.2]
* polA (AABB29_09190): (GenBank) DNA polymerase I [K02335; EC 2.7.7.7]
* recJ (AABB29_09165): (GenBank) single-stranded-DNA-specific exonuclease RecJ [K07462; EC 3.1.-.-]
* ligA (AABB29_13085): (GenBank) NAD-dependent DNA ligase LigA [K01972; EC 6.5.1.2]
